L-isoleucine biosynthesis in Billgrantia endophytica

Class: Amino-acid biosynthesis. Proteins placed by automatic annotation (unreviewed entries).

Sub-pathway: 2-oxobutanoate from L-threonine
Step 1 of 1: threonine ammonia-lyase (EC 4.3.1.19). Genes: ilvA (C1H69_12510, A0A2N7U2K9)
  L-threonine = 2-oxobutanoate + NH4(+) [RHEA:22108]

Sub-pathway: L-isoleucine from 2-oxobutanoate
Step 1 of 4: acetolactate synthase (EC 2.2.1.6). Genes: C1H69_08020 (A0A2N7U619), C1H69_08015 (A0A2N7U631)
  2 pyruvate + H(+) = (2S)-2-acetolactate + CO2 [RHEA:25249]
Step 2 of 4: ketol-acid reductoisomerase (NADP(+)) (EC 1.1.1.86); ketol-acid reductoisomerase [NAD(P)(+)] (EC 1.1.1.383). Genes: ilvC (C1H69_08005, A0A2N7U624)
  (2R)-2,3-dihydroxy-3-methylbutanoate + NADP(+) = (2S)-2-acetolactate + NADPH + H(+) [RHEA:22068]
  (2R,3R)-2,3-dihydroxy-3-methylpentanoate + NADP(+) = (S)-2-ethyl-2-hydroxy-3-oxobutanoate + NADPH + H(+) [RHEA:13493]
Step 3 of 4: dihydroxy-acid dehydratase (EC 4.2.1.9). Genes: ilvD (C1H69_19780, A0A2N7TXH2)
  (2R)-2,3-dihydroxy-3-methylbutanoate = 3-methyl-2-oxobutanoate + H2O [RHEA:24809]
  (2R,3R)-2,3-dihydroxy-3-methylpentanoate = (S)-3-methyl-2-oxopentanoate + H2O [RHEA:27694]
Step 3 of 4: dihydroxy-acid dehydratase (EC 4.2.1.9). Genes: ilvD (C1H69_17585, A0A2N7TYB1)
  (2R,3R)-2,3-dihydroxy-3-methylpentanoate = (S)-3-methyl-2-oxopentanoate + H2O [RHEA:27694]
  (2R)-2,3-dihydroxy-3-methylbutanoate = 3-methyl-2-oxobutanoate + H2O [RHEA:24809]
Step 4 of 4: branched-chain-amino-acid transaminase (EC 2.6.1.42). Genes: C1H69_13700 (A0A2N7U1J2)
  L-isoleucine + 2-oxoglutarate = (S)-3-methyl-2-oxopentanoate + L-glutamate [RHEA:24801]
  L-leucine + 2-oxoglutarate = 4-methyl-2-oxopentanoate + L-glutamate [RHEA:18321]
  L-valine + 2-oxoglutarate = 3-methyl-2-oxobutanoate + L-glutamate [RHEA:24813]
Step 4 of 4: branched-chain-amino-acid transaminase (EC 2.6.1.42). Genes: ilvE (C1H69_20360, A0A2N7TWP2)
  L-isoleucine + 2-oxoglutarate = (S)-3-methyl-2-oxopentanoate + L-glutamate [RHEA:24801]
  L-valine + 2-oxoglutarate = 3-methyl-2-oxobutanoate + L-glutamate [RHEA:24813]
  L-leucine + 2-oxoglutarate = 4-methyl-2-oxopentanoate + L-glutamate [RHEA:18321]
